Protein lipoylation via endogenous pathway in Marinobacter panjinensis

Class: Protein modification. Proteins placed by automatic annotation (unreviewed entries).

Sub-pathway: protein N(6)-(lipoyl)lysine from octanoyl-[acyl-carrier-protein]
Step 1 of 2: lipoyl(octanoyl) transferase (EC 2.3.1.181). Genes: lipB (FDP08_16765, A0A4U6QVP7)
  octanoyl-[ACP] + L-lysyl-[protein] = N(6)-octanoyl-L-lysyl-[protein] + holo-[ACP] + H(+) [RHEA:17665]
Step 2 of 2: lipoyl synthase (EC 2.8.1.8). Genes: lipA (FDP08_16905, A0A4U6QTF1)
  [[Fe-S] cluster scaffold protein carrying a second [4Fe-4S](2+) cluster] + N(6)-octanoyl-L-lysyl-[protein] + 2 oxidized [2Fe-2S]-[ferredoxin] + 2 S-adenosyl-L-methionine + 4 H(+) = [[Fe-S] cluster scaffold protein] + N(6)-[(R)-dihydrolipoyl]-L-lysyl-[protein] + 4 Fe(3+) + 2 hydrogen sulfide + 2 5'-deoxyadenosine + 2 L-methionine + 2 reduced [2Fe-2S]-[ferredoxin] [RHEA:16585]
